A KEGG organism pathway
Organism: Equus asinus (ass) (Eukaryotes > Animals > Mammals > Perissodactyla)
Derived from the reference map by orthology, which does not show that the pathway is active here.

Interactions and regulation (reference wiring, genes placed by orthology)
Key: -> activation, -| inhibition, => induced expression, =| repressed expression, --- binding, -+- dissociation, ..> indirect effect, -/- lost interaction, ... state change.
the complex of VCL + TLN2/TLN1 -> ACTB/ACTG1/106842058 [ACTB_G1]
the complex of ITGA5 + ITGB1 -> SRC; PTK2
the complex of ITGA5 + ITGB1 --- ACTN4/ACTN1; ILK; TLN2/TLN1
TLN2/TLN1 --- VCL
ILK -> ACTB/ACTG1/106842058 [ACTB_G1]
ACTN4/ACTN1 -> ACTB/ACTG1/106842058 [ACTB_G1]
PTK2 --- TLN2/TLN1
PTK2 -> HCLS1/CTTN; the complex of BCAR1 + CRK/CRKL; PXN (phosphorylation)
PTK2 -> RHOA (indirect effect)
RHOA -> DIAPH1; ROCK1/ROCK2
DIAPH1 -> ACTB/ACTG1/106842058 [ACTB_G1] (indirect effect)
ROCK1/ROCK2 -> MYL2 group (MYL2, MYL5, MYL7, MYL9, MYL10, MYL11, 106836515 [MYL9], LOC106822903, LOC106822905, 106837055 [MYL12]) (phosphorylation)
MYL2 group -> ACTB/ACTG1/106842058 [ACTB_G1] (indirect effect)
PXN -> the complex of BCAR1 + CRK/CRKL
PXN -> CDC42 (indirect effect)
the complex of BCAR1 + CRK/CRKL -> ELMO1/ELMO2
HCLS1/CTTN -> CRK/CRKL; ACTR2 group (ACTR2, ACTR3B, ACTR3, ARPC5L, ARPC5, ARPC3, ARPC1B, ARPC1A, ARPC2, 106839377 [ARPC3], 106831253 [ARPC1A_B])
ACTR2 group -> ACTB/ACTG1/106842058 [ACTB_G1]
SRC --- TLN2/TLN1
SRC -> HCLS1/CTTN; the complex of BCAR1 + CRK/CRKL; PXN (phosphorylation)
SRC -> RHOA (indirect effect)
the complex of DOCK1 + ELMO1/ELMO2 -> RAC1
RAC1 -> WASF1/WASF2
WASF1/WASF2 -> ACTR2 group
CDC42 --- WASL
WASL -> ACTR2 group
WASL --- VCL
VCL --- PFN1 group (PFN1, PFN3, PFN4, PFN2, 106825714 [PFN], 106843066 [PFN])
1-Phosphatidyl-1D-myo-inositol 5-phosphate -> EGFR
EGFR -> PIK3CA group (PIK3CA, PIK3CD, PIK3CB, PIK3R3, PIK3R2, PIK3R1)
PIK3CA group -> Phosphatidylinositol-3,4,5-trisphosphate
Phosphatidylinositol-3,4,5-trisphosphate -> CYTH4 group (CYTH4, CYTH2, CYTH3, CYTH1); AKT3/AKT1/AKT2
CYTH4 group -> ARF6
ARF6 -> ARF1/106836492 [ARF1_2]
ARF1/106836492 [ARF1_2] -> WASF1/WASF2
AKT3/AKT1/AKT2 -> MDM2 (phosphorylation)
AKT3/AKT1/AKT2 -> RPS6KB2/RPS6KB1 (phosphorylation, indirect effect)
AKT3/AKT1/AKT2 -| FOXO1 group (FOXO1, FOXO3, FOXO4, FOXO6); GSK3A/GSK3B (phosphorylation)
MDM2 -| TP53
TP53 => BCL2L1; BCL2
ATM -> TP53
PLCB4 group (PLCB4, PLCB1, PLCB3, PLCB2, PLCD1, PLCD3, PLCE1, PLCG1, PLCG2, PLCZ1) -> D-myo-Inositol 1,4,5-trisphosphate
D-myo-Inositol 1,4,5-trisphosphate -> ITPR1/ITPR2/ITPR3
ITPR1/ITPR2/ITPR3 -> Calcium cation
Calcium cation -> CAST
CAST -| the complex of CAPNS1 + CAPN1/CAPN2
CAPN1/CAPN2 -| TP53 (phosphorylation)
BNIP3 -> PPID
the complex of HK3 group (HK3, HK2, HKDC1, HK1) + VDAC1/LOC106837945 -| BAX (indirect effect)
BAX -> CYCS/106826627 [CYC] (indirect effect)
LOC106838557/LOC123286234/LOC123286693 -> IL1R1
IL1R1 -> TRAF6 (indirect effect)
TRAF6 -> the complex of TAB1/TAB2/TAB3 + MAP3K7
the complex of TAB1/TAB2/TAB3 + MAP3K7 -> CHUK/IKBKB (phosphorylation)
Lipopolysaccharide -> CD14
CD14 -> TLR4
TLR4 -> TRAF6 (indirect effect)
CASP4/106837665 [CASP4] -> LOC106838557/LOC123286234/LOC123286693; IL18 (indirect effect)
TNF -> TNFRSF1A
TNFRSF1A -> the complex of TRAF2/TRAF5 + RIPK1 + TRADD
the complex of TRAF2/TRAF5 + RIPK1 + TRADD -> the complex of TAB1/TAB2/TAB3 + MAP3K7
TLR5 -> TRAF6 (indirect effect)
the complex of UBE2N/106845654 [UBE2N] + UBE2V1/UBE2V2 -> TRAF2/TRAF5 (ubiquitination)
TNIP1 -| IKBKG
the complex of CHUK/IKBKB + IKBKG phosphorylates NFKBIA/NFKBIB
NFKBIA/NFKBIB -+- the complex of NFKB1 + RELA
the complex of NFKB1 + RELA => TNF; CXCL8
the complex of RBX1/CUL1/SKP1 + BTRC/FBXW11 + UBE2D4 group (UBE2D4, UBE2D2, UBE2D1, UBE2D3, 106822332 [UBE2D], 123282460 [UBE2D], 123282475 [UBE2D], 123282546 [UBE2D]) -> NFKBIA/NFKBIB (ubiquitination)
U2AF1L4/U2AF1 => CXCL8; CCL5; CSF2; LOC106838557/LOC123286234/LOC123286693
Diacylglycerol -> PRKCD/PRKCE/PRKCQ
PRKCD/PRKCE/PRKCQ -> TRAF2 (indirect effect)
TRAF2 -> RIPK1
RIPK1 -> the complex of TAB1/TAB2/TAB3 + MAP3K7
the complex of RBCK1 + RNF31 + SHARPIN -> RIPK1 (ubiquitination)
Diacylglycerol -> the complex of BCL10 + MALT1 (indirect effect)
the complex of BCL10 + MALT1 -> TRAF6
the complex of UBE2V1/UBE2V2 + UBE2N/106845654 [UBE2N] -> TRAF6
the complex of NOD1 + ARHGEF2 -> RIPK2
RIPK2 -> CHUK/IKBKB (phosphorylation)
RIPK2 -> MAPK8/MAPK10/MAPK9 (indirect effect)
RIPK2 => BCL2 (indirect effect)
BCL2 -| PPID
MAPK8/MAPK10/MAPK9 -> JUN (phosphorylation)
CGAS -> STING1 via Cyclic GMP-AMP
ARF1/106836492 [ARF1_2] -> STING1
STING1 -> TBK1
TBK1 -> IRF3
IRF3 => IFNB1 group (IFNB1, LOC106828272, 106834164 [IFNB], LOC106834179, LOC106834202, 123280293 [IFNB])
MAPK3/MAPK1 -> RPS6KA5 (phosphorylation)
RPS6KA5 -> H3-4 group (H3-4, H3-3B, H3-3A, 106823018 [H3], 106823468 [H3], 106823479 [H3], 106823480 [H3], 106837826 [H3], 106837842 [H3], 106837884 [H3], 106837885 [H3], 106846575 [H3]); CBX3 (phosphorylation)
H3-4 group => CXCL8
CBX3 => CXCL8
the complex of ATG16L1 + ATG5 + ATG12 -> MAP1LC3A/MAP1LC3B/MAP1LC3C
MYD88 -> TBK1 (indirect effect)
RRAGB group (RRAGB, RRAGA, RRAGD, RRAGC) -> MTOR/RPTOR/AKT1S1
1-Phosphatidyl-1D-myo-inositol 3-phosphate --- WIPI1/WIPI2
WIPI1/WIPI2 --- TECPR1
TECPR1 --- ATG5
MAP1LC3A/MAP1LC3B/MAP1LC3C --- SQSTM1; CALCOCO2
CALCOCO2 --- UBA52 group (UBA52, RPS27A, UBB, UBC, 106838780 [RP-L40e]); SEPTIN2 group (SEPTIN2, SEPTIN12, SEPTIN9, SEPTIN3, SEPTIN8, SEPTIN6, SEPTIN11, SEPTIN7)
SQSTM1 --- UBA52 group; SEPTIN2 group
LOC106827903/LOC106832730 is linked to ATG16L1 (relation type not given)
ATG16L1 is linked to MAP1LC3A/MAP1LC3B/MAP1LC3C (relation type not given)
FNBP1L/FNBP1 -| SQSTM1; CALCOCO2 (indirect effect)
NAIP -> NLRC4
NLRC4 -> the complex of LOC106831881 + CASP1
GLMN -| NLRP3; NLRC4
NLRP3 -> the complex of LOC106831881 + CASP1
CASP1 -> LOC106838557/LOC123286234/LOC123286693; IL18

Genes
HK3 (106821924): hexokinase-3 isoform X1 [K00844; EC 2.7.1.1]
HK2 (106835132): hexokinase-2 isoform X2 [K00844; EC 2.7.1.1]
HKDC1 (106845014): hexokinase HKDC1 isoform X1 [K00844; EC 2.7.1.1]
HK1 (106845016): hexokinase-1 isoform X1 [K00844; EC 2.7.1.1]
PIK3C3 (106836928): phosphatidylinositol 3-kinase catalytic subunit type 3 isoform X1 [K00914; EC 2.7.1.137]
PIK3CA (106829313): phosphatidylinositol 4,5-bisphosphate 3-kinase catalytic subunit alpha isoform isoform X1 [K00922; EC 2.7.1.153]
PIK3CD (106836695): phosphatidylinositol 4,5-bisphosphate 3-kinase catalytic subunit delta isoform isoform X1 [K00922; EC 2.7.1.153]
PIK3CB (106838100): phosphatidylinositol 4,5-bisphosphate 3-kinase catalytic subunit beta isoform [K00922; EC 2.7.1.153]
PLCG1 (106834358): 1-phosphatidylinositol 4,5-bisphosphate phosphodiesterase gamma-1 isoform X1 [K01116; EC 3.1.4.11]
CAPN1 (106833590): calpain-1 catalytic subunit [K01367; EC 3.4.22.52]
CASP1 (106837656): caspase-1 isoform X2 [K01370; EC 3.4.22.36]
BAX (106838268): apoptosis regulator BAX isoform X1 [K02159]
BCL2 (106832883): apoptosis regulator Bcl-2 [K02161]
NFKB1 (106825951): nuclear factor NF-kappa-B p105 subunit isoform X1 [K02580]
NFKBIB (106836078): NF-kappa-B inhibitor beta [K02581]
PIK3R3 (106822593): phosphoinositide-3-kinase regulatory subunit alpha/beta/delta [K02649]
PIK3R2 (106824993): LOW QUALITY PROTEIN: phosphatidylinositol 3-kinase regulatory subunit beta [K02649]
PIK3R1 (106840141): phosphatidylinositol 3-kinase regulatory subunit alpha isoform X2 [K02649]
RIPK1 (106847888): receptor-interacting serine/threonine-protein kinase 1 isoform X1 [K02861; EC 2.7.11.1]
UBA52 (106824997): ubiquitin-60S ribosomal protein L40 [K02927]
106838780: ubiquitin [K02927]
RPS27A (106832295): ubiquitin-40S ribosomal protein S27a [K02977]
GSK3B (106829188): glycogen synthase kinase-3 beta isoform X1 [K03083; EC 2.7.11.26]
SKP1 (106834656): S-phase kinase-associated protein 1 [K03094]
TNF (106825034): tumor necrosis factor isoform X1 [K03156]
TNFRSF1A (106831483): tumor necrosis factor receptor superfamily member 1A [K03158]
TRADD (106822449): tumor necrosis factor receptor type 1-associated DEATH domain protein [K03171]
TRAF2 (106845532): TNF receptor-associated factor 2 isoform X4 [K03173; EC 2.3.2.27]
TRAF6 (106837480): TNF receptor-associated factor 6 [K03175; EC 2.3.2.27]
CUL1 (106842121): cullin-1 [K03347]
BTRC (106828852): F-box/WD repeat-containing protein 1A isoform X1 [K03362]
FBXW11 (106837358): F-box/WD repeat-containing protein 11 isoform X1 [K03362]
CAPN2 (106829535): calpain-2 catalytic subunit [K03853; EC 3.4.22.53]
RBX1 (106842455): E3 ubiquitin-protein ligase RBX1 isoform X4 [K03868; EC 2.3.2.32]
LOC106827903 (106827903): complement C3-like [K03990]
LOC106832730 (106832730): complement C3 [K03990]
CAST (106847817): calpastatin isoform X1 [K04281]
EGFR (106824133): epidermal growth factor receptor isoform X1 [K04361; EC 2.7.10.1]
MAPK3 (106845632): mitogen-activated protein kinase 3 [K04371; EC 2.7.11.24]
MAPK1 (106848262): mitogen-activated protein kinase 1 [K04371; EC 2.7.11.24]
IL1R1 (106839400): interleukin-1 receptor type 1 isoform X2 [K04386]
CD14 (106823774): monocyte differentiation antigen CD14 [K04391]
RAC1 (106840518): ras-related C3 botulinum toxin substrate 1 isoform X1 [K04392]
CDC42 (106840004): cell division control protein 42 homolog isoform X1 [K04393]
CASP4 (106837655): caspase-4 isoform X1 [K04394; EC 3.4.22.57, 3.4.22.64]
106837665: caspase-1-like isoform X1 [K04394; EC 3.4.22.57, 3.4.22.64]
TAB1 (106836857): TGF-beta-activated kinase 1 and MAP3K7-binding protein 1 [K04403]
TAB2 (106837218): TGF-beta-activated kinase 1 and MAP3K7-binding protein 2 [K04404]
MAP3K7 (106847421): mitogen-activated protein kinase kinase kinase 7 isoform X1 [K04427; EC 2.7.11.25]
CRK (106822010): adapter molecule crk isoform X1 [K04438]
CRKL (106848274): crk-like protein [K04438]
MAPK8 (106831384): mitogen-activated protein kinase 8 isoform X1 [K04440; EC 2.7.11.24]
MAPK10 (106839421): mitogen-activated protein kinase 10 isoform X2 [K04440; EC 2.7.11.24]
MAPK9 (106843729): mitogen-activated protein kinase 9 isoform X1 [K04440; EC 2.7.11.24]
MAPK14 (106824547): mitogen-activated protein kinase 14 isoform X1 [K04441; EC 2.7.11.24]
MAPK13 (106824582): mitogen-activated protein kinase 13 isoform X1 [K04441; EC 2.7.11.24]
MAPK12 (106846005): mitogen-activated protein kinase 12 isoform X1 [K04441; EC 2.7.11.24]
MAPK11 (106846006): mitogen-activated protein kinase 11 isoform X1 [K04441; EC 2.7.11.24]
RPS6KA5 (106825387): ribosomal protein S6 kinase alpha-5 [K04445; EC 2.7.11.1]
JUN (106833477): LOW QUALITY PROTEIN: transcription factor AP-1 [K04448]
TP53 (106844218): cellular tumor antigen p53 [K04451]
AKT3 (106835457): RAC-gamma serine/threonine-protein kinase isoform X1 [K04456; EC 2.7.11.1]
AKT1 (106839597): RAC-alpha serine/threonine-protein kinase [K04456; EC 2.7.11.1]
AKT2 (106843289): RAC-beta serine/threonine-protein kinase [K04456; EC 2.7.11.1]
CHUK (106846705): inhibitor of nuclear factor kappa-B kinase subunit alpha isoform X1 [K04467; EC 2.7.11.10]
RHOA (106830690): transforming protein RhoA [K04513]
ROCK1 (106843404): rho-associated protein kinase 1 isoform X1 [K04514; EC 2.7.11.39]
LOC106838557 (106838557): interleukin 1 beta [K04519]
LOC123286234 (123286234): interleukin 1 beta [K04519]
LOC123286693 (123286693): interleukin 1 beta [K04519]
BCL2L1 (106833712): bcl-2-like protein 1 isoform X1 [K04570]
RPS6KB2 (106833496): ribosomal protein S6 kinase beta-2 [K04688; EC 2.7.11.1]
RPS6KB1 (106841135): ribosomal protein S6 kinase beta-1 isoform X1 [K04688; EC 2.7.11.1]
ATM (106843652): serine-protein kinase ATM isoform X1 [K04728; EC 2.7.11.1]
MYD88 (106834265): myeloid differentiation primary response protein MyD88 isoform X1 [K04729]
NFKBIA (106838803): NF-kappa-B inhibitor alpha [K04734]
RELA (106833569): transcription factor p65 isoform X1 [K04735]
ITPR1 (106848450): inositol 1,4,5-trisphosphate receptor type 1 isoform X1 [K04958]
ITPR2 (106834887): inositol 1,4,5-trisphosphate receptor type 2 [K04959]
ITPR3 (106834634): inositol 1,4,5-trisphosphate receptor type 3 isoform X1 [K04960]
TBK1 (106824389): serine/threonine-protein kinase TBK1 isoform X1 [K05410; EC 2.7.11.10]
IRF3 (106824161): interferon regulatory factor 3 isoform X3 [K05411]
LOC106828272 (106828272): interferon beta [K05415]
106834164: interferon beta [K05415]
LOC106834179 (106834179): interferon beta [K05415]
LOC106834202 (106834202): interferon beta [K05415]
IFNB1 (123280255): interferon beta [K05415]
123280293: interferon beta [K05415]
CSF2 (106841026): granulocyte-macrophage colony-stimulating factor [K05427]
IL18 (106840220): interleukin 18 [K05482]
ACTB (106827323): actin, cytoplasmic 1 [K05692]
106842058: actin, cytoplasmic 2-like [K05692]
ACTG1 (106845778): actin, cytoplasmic 2 [K05692]
ACTN4 (106836069): alpha-actinin-4 isoform X1 [K05699]
ACTN1 (106843321): alpha-actinin-1 isoform X1 [K05699]
VCL (106843547): vinculin isoform X1 [K05700]
SRC (106835088): proto-oncogene tyrosine-protein kinase Src [K05704; EC 2.7.10.2]
ITGB1 (106836617): integrin beta-1 isoform X1 [K05719]
PTK2 (106846305): focal adhesion kinase 1 isoform X1 [K05725; EC 2.7.10.2]
BCAR1 (106835699): breast cancer anti-estrogen resistance protein 1 isoform X2 [K05726]
DIAPH1 (106836960): protein diaphanous homolog 1 isoform X1 [K05740]
WASF2 (106839098): wiskott-Aldrich syndrome protein family member 2 [K05748]
WASF1 (106829752): wiskott-Aldrich syndrome protein family member 1 isoform X1 [K05753]
ARPC5L (106830819): actin-related protein 2/3 complex subunit 5-like protein [K05754]
ARPC5 (106836996): actin-related protein 2/3 complex subunit 5 [K05754]
106839377: LOW QUALITY PROTEIN: actin-related protein 2/3 complex subunit 3-like [K05756]
ARPC3 (106842283): actin-related protein 2/3 complex subunit 3 [K05756]
106831253: LOW QUALITY PROTEIN: actin-related protein 2/3 complex subunit 1A-like [K05757]
ARPC1B (106840492): actin-related protein 2/3 complex subunit 1B [K05757]
ARPC1A (106840498): actin-related protein 2/3 complex subunit 1A [K05757]
ARPC2 (106838445): actin-related protein 2/3 complex subunit 2 [K05758]
PFN1 (106825648): profilin-1 [K05759]
106825714: profilin-1-like [K05759]
PFN3 (106827124): profilin-3 [K05759]
PFN4 (106839821): profilin-4 isoform X2 [K05759]
106843066: profilin-1-like [K05759]
PFN2 (123279402): profilin-2 isoform X1 [K05759]
PXN (106844784): paxillin isoform X1 [K05760]
PLCD1 (106834270): 1-phosphatidylinositol 4,5-bisphosphate phosphodiesterase delta-1 isoform X3 [K05857; EC 3.1.4.11]
PLCD3 (106836472): 1-phosphatidylinositol 4,5-bisphosphate phosphodiesterase delta-3 isoform X1 [K05857; EC 3.1.4.11]
PLCB4 (106823182): 1-phosphatidylinositol 4,5-bisphosphate phosphodiesterase beta-4 [K05858; EC 3.1.4.11]
PLCB1 (106823191): 1-phosphatidylinositol 4,5-bisphosphate phosphodiesterase beta-1 isoform X1 [K05858; EC 3.1.4.11]
PLCB3 (106833627): LOW QUALITY PROTEIN: 1-phosphatidylinositol 4,5-bisphosphate phosphodiesterase beta-3 [K05858; EC 3.1.4.11]
PLCB2 (106835172): 1-phosphatidylinositol 4,5-bisphosphate phosphodiesterase beta-2 isoform X1 [K05858; EC 3.1.4.11]
PLCG2 (106832855): 1-phosphatidylinositol 4,5-bisphosphate phosphodiesterase gamma-2 [K05859; EC 3.1.4.11]
PLCE1 (106846085): 1-phosphatidylinositol 4,5-bisphosphate phosphodiesterase epsilon-1 isoform X1 [K05860; EC 3.1.4.11]
PLCZ1 (106824736): 1-phosphatidylinositol 4,5-bisphosphate phosphodiesterase zeta-1 isoform X1 [K05861; EC 3.1.4.11]
VDAC1 (106834658): voltage-dependent anion-selective channel protein 1 [K05862]
LOC106837945 (106837945): voltage-dependent anion channel protein 1 [K05862]
PPID (106823787): peptidyl-prolyl cis-trans isomerase D [K05864; EC 5.2.1.8]
PRKCD (106822994): protein kinase C delta type isoform X1 [K06068; EC 2.7.11.13]
HCLS1 (106823707): cortactin [K06106]
CTTN (106828695): cortactin [K06106]
CD44 (106837488): CD44 antigen isoform X2 [K06256]
TLN2 (106837404): LOW QUALITY PROTEIN: talin-2 [K06271]
TLN1 (106846978): talin-1 isoform X1 [K06271]
ILK (106838181): integrin-linked protein kinase isoform X1 [K06272; EC 2.7.11.1]
ITGA5 (106828260): integrin alpha-5 [K06484]
MDM2 (106843578): E3 ubiquitin-protein ligase Mdm2 isoform X1 [K06643; EC 2.3.2.27]
106822332: ubiquitin-conjugating enzyme E2 D3 [K06689; EC 2.3.2.23]
UBE2D4 (106822892): ubiquitin-conjugating enzyme E2 D4 isoform X1 [K06689; EC 2.3.2.23]
UBE2D2 (106834546): ubiquitin-conjugating enzyme E2 D2 isoform X1 [K06689; EC 2.3.2.23]
UBE2D1 (106838735): ubiquitin-conjugating enzyme E2 D1 isoform X1 [K06689; EC 2.3.2.23]
UBE2D3 (106847255): ubiquitin-conjugating enzyme E2 D3 isoform X1 [K06689; EC 2.3.2.23]
123282460: ubiquitin-conjugating enzyme E2 D2-like [K06689; EC 2.3.2.23]
123282475: ubiquitin-conjugating enzyme E2 D2-like [K06689; EC 2.3.2.23]
123282546: ubiquitin-conjugating enzyme E2 D2-like [K06689; EC 2.3.2.23]
FOXO1 (106848479): forkhead box protein O1 [K07201]
MTOR (106836676): serine/threonine-protein kinase mTOR isoform X3 [K07203; EC 2.7.11.1]
RPTOR (106845645): regulatory-associated protein of mTOR isoform X1 [K07204]
IKBKB (106828957): inhibitor of nuclear factor kappa-B kinase subunit beta isoform X1 [K07209; EC 2.7.11.10]
IKBKG (106828814): NF-kappa-B essential modulator isoform X1 [K07210]
BCL10 (106824038): B-cell lymphoma/leukemia 10 [K07368]
MALT1 (106842492): LOW QUALITY PROTEIN: mucosa-associated lymphoid tissue lymphoma translocation protein 1 [K07369; EC 3.4.22.-]
ARF1 (106821813): ADP-ribosylation factor 1 [K07937]
106836492: ADP-ribosylation factor 2 [K07937]
ARF6 (106839511): ADP-ribosylation factor 6 [K07941]
PIK3R4 (106842752): phosphoinositide 3-kinase regulatory subunit 4 isoform X1 [K08333; EC 2.7.11.1]
BECN1 (106826426): beclin-1 isoform X1 [K08334]
BECN2 (106842412): beclin-2 [K08334]
ATG12 (106831472): ubiquitin-like protein ATG12 [K08336]
ATG5 (106843682): autophagy protein 5 isoform X1 [K08339]
CAPNS1 (106829275): LOW QUALITY PROTEIN: calpain small subunit 1 [K08583]
NOD1 (106831059): nucleotide-binding oligomerization domain-containing protein 1 isoform X1 [K08727]
106826627: cytochrome c [K08738]
CYCS (106829744): cytochrome c [K08738]
UBB (106838864): polyubiquitin-B isoform X1 [K08770]
UBC (106844876): polyubiquitin-C [K08770]
GSK3A (106847952): glycogen synthase kinase-3 alpha [K08822; EC 2.7.11.26]
RIPK2 (106838970): receptor-interacting serine/threonine-protein kinase 2 [K08846; EC 2.7.11.1]
FOXO3 (106829766): forkhead box protein O3 [K09408]
TRAF5 (106827146): LOW QUALITY PROTEIN: TNF receptor-associated factor 5 [K09849]
CXCL8 (106835113): interleukin-8 [K10030]
TLR4 (106824214): toll-like receptor 4 isoform X1 [K10160]
TLR5 (106829548): toll-like receptor 5 [K10168]
MYL2 (106842271): myosin regulatory light chain 2, ventricular/cardiac muscle isoform [K10351]
MAP1LC3A (106824938): microtubule-associated proteins 1A/1B light chain 3A [K10435]
MAP1LC3B (106827069): microtubule-associated proteins 1A/1B light chain 3B [K10435]
MAP1LC3C (106842411): microtubule-associated proteins 1A/1B light chain 3C [K10435]
UBE2N (106831180): ubiquitin-conjugating enzyme E2 N [K10580; EC 2.3.2.23]
106845654: ubiquitin-conjugating enzyme E2 N-like [K10580; EC 2.3.2.23]
RBCK1 (106833755): LOW QUALITY PROTEIN: ranBP-type and C3HC4-type zinc finger-containing protein 1 [K10630; EC 2.3.2.31]
UBE2V1 (106825716): ubiquitin-conjugating enzyme E2 variant [K10704]
UBE2V2 (106833588): ubiquitin-conjugating enzyme E2 variant [K10704]
H3-4 (106821831): histone H3.1 [K11253]
106823018: histone H3.3A-like [K11253]
106823468: histone H3.1 [K11253]
106823479: histone H3.1 [K11253]
106823480: uncharacterized protein LOC106823480 [K11253]
H3-3B (106830312): histone H3.3A [K11253]
106837826: histone H3.1 [K11253]
106837842: histone H3.1 [K11253]
106837884: histone H3.1-like [K11253]
106837885: histone H3.1 [K11253]
H3-3A (106844735): histone H3.3A [K11253]
106846575: histone H3 [K11253]
CBX3 (106823224): chromobox protein 3 [K11586]
RNF31 (106848580): LOW QUALITY PROTEIN: E3 ubiquitin-protein ligase RNF31 [K11974; EC 2.3.2.31]
FOXO4 (106828882): LOW QUALITY PROTEIN: forkhead box protein O4 [K12358]
ELMO1 (106830866): engulfment and cell motility protein 1 isoform X1 [K12366]
CCL5 (106844660): C-C motif chemokine 5 [K12499]
STING1 (106839235): stimulator of interferon genes protein [K12654]
MYL5 (106825418): LOW QUALITY PROTEIN: myosin light chain 5 [K12753]
MYL7 (106822920): myosin regulatory light chain 2, atrial isoform isoform X2 [K12754]
MYL9 (106835045): myosin regulatory light polypeptide 9 [K12755]
106836515: myosin regulatory light chain 2, smooth muscle major isoform-like [K12755]
MYL10 (106839338): myosin regulatory light chain 10 [K12756]
LOC106822903 (106822903): myosin regulatory light polypeptide 9 isoform X1 [K12757]
LOC106822905 (106822905): myosin regulatory light chain 12B [K12757]
106837055: myosin regulatory light chain 12B-like [K12757]
MYL11 (106831924): myosin regulatory light chain 2, skeletal muscle isoform [K12758]
ARHGEF2 (106828479): Rho guanine nucleotide exchange factor 2 [K12791]
TAB3 (106832710): TGF-beta-activated kinase 1 and MAP3K7-binding protein 3 isoform X1 [K12793]
LOC106831881 (106831881): apoptosis-associated speck-like protein containing a CARD [K12799]
NLRP3 (106821825): NACHT, LRR and PYD domains-containing protein 3 [K12800]
NLRC4 (106839897): NLR family CARD domain-containing protein 4 isoform X2 [K12805]
NAIP (106838050): baculoviral IAP repeat-containing protein 1 isoform X1 [K12807]
U2AF1L4 (106829251): splicing factor U2AF 35 kDa subunit [K12836]
U2AF1 (106829924): splicing factor U2AF 35 kDa subunit [K12836]
DOCK1 (106823583): dedicator of cytokinesis protein 1 isoform X1 [K13708]
SQSTM1 (106843726): sequestosome-1 isoform X1 [K14381]
BNIP3 (106841059): BCL2/adenovirus E1B 19 kDa protein-interacting protein 3 [K15464]
AKT1S1 (106824154): proline-rich AKT1 substrate 1 isoform X1 [K16184]
RRAGB (106821786): ras-related GTP-binding protein B isoform X1 [K16185]
RRAGA (106834096): ras-related GTP-binding protein A [K16185]
RRAGD (106825631): ras-related GTP-binding protein D isoform X1 [K16186]
RRAGC (106830571): ras-related GTP-binding protein C [K16186]
SEPTIN12 (106826074): septin-12 isoform X1 [K16938]
SEPTIN9 (106830350): septin-9 isoform X5 [K16938]
SEPTIN3 (106848515): neuronal-specific septin-3 isoform X1 [K16938]
SEPTIN8 (106841011): septin-8 isoform X2 [K16939]
SEPTIN6 (106841506): septin-6 isoform X1 [K16939]
SEPTIN11 (106846628): septin-11 isoform X2 [K16939]
SEPTIN2 (106832223): septin-2 [K16942]
SEPTIN7 (106830873): septin-7 isoform X1 [K16944]
ACTR2 (106828353): actin-related protein 2 [K17260]
ROCK2 (106846040): rho-associated protein kinase 2 isoform X1 [K17388; EC 2.7.11.39]
CGAS (106827075): LOW QUALITY PROTEIN: cyclic GMP-AMP synthase [K17834; EC 2.7.7.86]
FOXO6 (106847768): LOW QUALITY PROTEIN: forkhead box protein O6 [K17847]
ATG14 (106826990): beclin 1-associated autophagy-related key regulator [K17889]
ATG16L1 (106844849): autophagy-related protein 16-1 isoform X1 [K17890]
WIPI1 (106835357): WD repeat domain phosphoinositide-interacting protein 1 isoform X1 [K17908]
WIPI2 (106846343): WD repeat domain phosphoinositide-interacting protein 2 isoform X1 [K17908]
TECPR1 (106840501): tectonin beta-propeller repeat-containing protein 1 [K17988]
PRKCE (106826113): protein kinase C epsilon type isoform X1 [K18050; EC 2.7.11.13]
PRKCQ (106831239): protein kinase C theta type isoform X1 [K18052; EC 2.7.11.13]
CYTH4 (106837586): cytohesin [K18441]
CYTH2 (106838306): cytohesin [K18441]
CYTH3 (106840514): cytohesin [K18441]
CYTH1 (106845349): cytohesin [K18441]
ACTR3B (106823350): actin-related protein 3B isoform X1 [K18584]
ACTR3 (106842466): actin-related protein 3 [K18584]
ELMO2 (106843050): engulfment and cell motility protein 2 [K18985]
FNBP1L (106828100): formin-binding protein 1 [K20121]
FNBP1 (106845397): formin-binding protein 1 [K20121]
SHARPIN (106841903): sharpin isoform X1 [K20894]
CALCOCO2 (106826424): calcium-binding and coiled-coil domain-containing protein 2 [K21348]
GLMN (106846440): glomulin isoform X4 [K23345]
WASL (106829871): neural Wiskott-Aldrich syndrome protein isoform X1 [K23612]
TNIP1 (106826856): TNFAIP3-interacting protein 1 [K23829]

Name of this pathway: Shigellosis - Equus asinus (ass)
KEGG pathway eai05131
Class: Human Diseases > Infectious disease: bacterial

Shigellosis, or bacillary dysentery, is an intestinal infection caused by Shigella, a genus of enterobacteria. Shigella are potential food-borne pathogens that are capable of colonizing the intestinal epithelium by exploiting epithelial-cell functions and circumventing the host innate immune response. During basolateral entry into the host-cell cytoplasm, Shigella deliver a subset of effectors into the host cells through the type III secretion system. The effectors induce membrane ruffling through the stimulation of the Rac1-WAVE-Arp2/3 pathway, enabling bacterial entry into the epithelial cells. During multiplication within the cells, Shigella secrete another subset of effectors. VirG induces actin polymerization at one pole of the bacteria, allowing the bacteria to spread intracellularly and to infect adjacent cells. OspF, OspG and IpaH(9.8) downregulate the production of proinflammatory cytokines such as IL-8, helping bacteria circumvent the innate immune response.
